L-serine biosynthesis in Dokdonella koreensis DS-123

Class: Amino-acid biosynthesis. Proteins placed by automatic annotation (unreviewed entries).

Sub-pathway: L-serine from 3-phospho-D-glycerate
Step 1 of 3: phosphoglycerate dehydrogenase (EC 1.1.1.95); 2-oxoglutarate reductase (EC 1.1.1.399). Genes: I596_1571 (A0A160DTB7)
  (2R)-3-phosphoglycerate + NAD(+) = 3-phosphooxypyruvate + NADH + H(+) [RHEA:12641]
  (R)-2-hydroxyglutarate + NAD(+) = 2-oxoglutarate + NADH + H(+) [RHEA:49612]
Step 2 of 3: phosphoserine transaminase (EC 2.6.1.52). Genes: serC (I596_1702, A0A167GUT7)
  O-phospho-L-serine + 2-oxoglutarate = 3-phosphooxypyruvate + L-glutamate [RHEA:14329]
  4-(phosphooxy)-L-threonine + 2-oxoglutarate = (R)-3-hydroxy-2-oxo-4-phosphooxybutanoate + L-glutamate [RHEA:16573]
